Organism: Actinidia chinensis
Source: MapMan bin assignment (PLAZA 5.0)

Genes assigned to this bin (4):
Actinidia17808, Actinidia25580, Actinidia31187, Actinidia33101

MapMan bin: Multi-process regulation > SnRK1-kinase regulatory system > SnRK1 protein kinase complex > regulatory subunit gamma
Identifier: 27.3.1.3
Parent bin: Multi-process regulation > SnRK1-kinase regulatory system > SnRK1 protein kinase complex
